Aradu.72XAG targets
Arachis duranensis, PlantRegMap

Method: promoter motif matches that lie in conserved elements or pass the FunTFBS conservation filter

Targets with a functional binding site (FunTFBS) (240):
Aradu.A5IW3, Aradu.3P5DT, Aradu.H7VTY, Aradu.X4T4D, Aradu.M7VT5, Aradu.J65WG, Aradu.GMN03, Aradu.3L1J2, Aradu.V2LNW, Aradu.P5RDE, Aradu.B0Q1E, Aradu.X3FXV, Aradu.R3RH0, Aradu.37JVZ, Aradu.5P5ZF, Aradu.GD1IX, Aradu.3Y02M, Aradu.W6YW9, Aradu.T4VLF, Aradu.NII42, Aradu.9X2TD, Aradu.6E0QJ, Aradu.S3V74, Aradu.J29NK, Aradu.M8RMT,
Aradu.FN64Q, Aradu.NZY6Q, Aradu.1RW4Q, Aradu.FV83T, Aradu.KK2ZP, Aradu.V2059, Aradu.Q3VNF, Aradu.B0JG0, Aradu.8D1HB, Aradu.296X5, Aradu.V03DR, Aradu.TB2PX, Aradu.J94LY, Aradu.5Y3NY, Aradu.1FD3D, Aradu.356IA, Aradu.VFI50, Aradu.P9H52, Aradu.4VI0G, Aradu.HKL1A, Aradu.WR0QN, Aradu.Y3ZLE, Aradu.VW8XJ, Aradu.7X4NW, Aradu.IS0KS,
Aradu.Y7AUY, Aradu.6IH9U, Aradu.TG19J, Aradu.PFK90, Aradu.HLZ7U, Aradu.U6PAT, Aradu.N6BEB, Aradu.B3QAD, Aradu.YGW68, Aradu.G27H3, Aradu.747VP, Aradu.E1GHD, Aradu.NJS29, Aradu.4VH05, Aradu.M9KS8, Aradu.16BE9, Aradu.X6XCU, Aradu.V6U0W, Aradu.238PM, Aradu.6IB2A, Aradu.VK9C2, Aradu.TF17Z, Aradu.RMF67, Aradu.6Y02P, Aradu.WP3JA,
Aradu.8UL0Z, Aradu.M4ULF, Aradu.70PGX, Aradu.I8M07, Aradu.I72JM, Aradu.NU2AP, Aradu.PIU2J, Aradu.94MD3, Aradu.42E7V, Aradu.9DL4P, Aradu.W5WIK, Aradu.D81FK, Aradu.A8YHA, Aradu.B4XGA, Aradu.08CRI, Aradu.P1M3A, Aradu.3G5UT, Aradu.HK8V7, Aradu.FGF99, Aradu.GI47A, Aradu.DN3DB, Aradu.VEI62, Aradu.J2IBJ, Aradu.3P75R, Aradu.I47RX,
Aradu.PCF48, Aradu.31ZLJ, Aradu.K1VWY, Aradu.U0HC6, Aradu.509WJ, Aradu.70YAF, Aradu.89M6Z, Aradu.GZ2X7, Aradu.4R4B2, Aradu.A4UG7, Aradu.GW45K, Aradu.XE2QL, Aradu.GFJ3S, Aradu.KNH52, Aradu.BTB7U, Aradu.K5WSC, Aradu.B1R3S, Aradu.8C9LT, Aradu.6EI5D, Aradu.8E85U, Aradu.7ZG3E, Aradu.3S1CN, Aradu.IE12B, Aradu.J4SMU, Aradu.U9EHP,
Aradu.3K3P7, Aradu.PS89J, Aradu.RI7MX, Aradu.485AS, Aradu.BF8KJ, Aradu.EF37G, Aradu.HW1WN, Aradu.UYK4J, Aradu.85G1X, Aradu.B2YUE, Aradu.DE2YB, Aradu.AR19D, Aradu.1410G, Aradu.E14DK, Aradu.WU5AJ, Aradu.7HR5N, Aradu.2TK6V, Aradu.NC1XP, Aradu.2GW9A, Aradu.4N852, Aradu.4CF0T, Aradu.JRR3K, Aradu.V824B, Aradu.DM3N9, Aradu.P33NE,
Aradu.Z3DCJ, Aradu.5W0YT, Aradu.6CQ40, Aradu.ZW71E, Aradu.NXM6W, Aradu.ZMT4V, Aradu.56TDL, Aradu.1TE5V, Aradu.21AU1, Aradu.56CQR, Aradu.B6367, Aradu.1E8XD, Aradu.NL7ZG, Aradu.3IY7B, Aradu.K0FA0, Aradu.7HD47, Aradu.GZP3Z, Aradu.2A606, Aradu.UN7ZL, Aradu.H9L9T, Aradu.P0DI4, Aradu.YCK5T, Aradu.L0R4G, Aradu.4D0DY, Aradu.IIT7E,
Aradu.8MK7Y, Aradu.9N1P8, Aradu.8Z4L7, Aradu.808NS, Aradu.K3K44, Aradu.4T6T6, Aradu.08WSJ, Aradu.CK8F4, Aradu.S0P0R, Aradu.6P19N, Aradu.U2DTG, Aradu.1RR8Q, Aradu.U1RKX, Aradu.1ST4W, Aradu.G5WLZ, Aradu.Q51PJ, Aradu.RDF0H, Aradu.1DD8W, Aradu.QT5D7, Aradu.3V4NV, Aradu.68033, Aradu.Q2I1J, Aradu.YKK9G, Aradu.09PNJ, Aradu.9K9AQ,
Aradu.VXF1K, Aradu.8T1I8, Aradu.1PM7L, Aradu.51DJW, Aradu.TG0NZ, Aradu.1J68E, Aradu.8GE4T, Aradu.H1QS5, Aradu.ID2KD, Aradu.DEY2B, Aradu.N3T0L, Aradu.J8XT5, Aradu.HN6JU, Aradu.T78JL, Aradu.CT0FI, Aradu.I1DRB, Aradu.F48HI, Aradu.QM719, Aradu.3RP7R, Aradu.ZQ29G, Aradu.X0D1J, Aradu.VHJ4V, Aradu.I6926, Aradu.W3NUX, Aradu.EW7VN,
Aradu.72VL6, Aradu.X0RNL, Aradu.U95FU, Aradu.05MVI, Aradu.16HC5, Aradu.40B0H, Aradu.28PH8, Aradu.BP7BM, Aradu.V82N1, Aradu.U7NFP, Aradu.03MDB, Aradu.XUB4D, Aradu.W5BG0, Aradu.H53SC, Aradu.ITE66

Targets with a motif in a conserved element (905):
Aradu.0C9TU, Aradu.B81RW, Aradu.2S2J8, Aradu.U7TY3, Aradu.V20DR, Aradu.PEH3C, Aradu.YH2KM, Aradu.NC5SJ, Aradu.6B67D, Aradu.GE19E, Aradu.EQT8P, Aradu.IE6JP, Aradu.XI1G8, Aradu.8AE4C, Aradu.0J22Z, Aradu.C5AKB, Aradu.XGN4F, Aradu.EK8MW, Aradu.955HA, Aradu.F3FT3, Aradu.LV51Z, Aradu.R58QQ, Aradu.GF6GG, Aradu.EJ4IQ, Aradu.VVL06,
Aradu.4HX8U, Aradu.J9QCK, Aradu.FTI95, Aradu.N9F03, Aradu.91WF3, Aradu.X8GPB, Aradu.UIM5T, Aradu.16N2V, Aradu.C0F6J, Aradu.UF40D, Aradu.AC956, Aradu.0LC5Q, Aradu.T7J8U, Aradu.NJL4S, Aradu.R3EFV, Aradu.D04NJ, Aradu.NA62L, Aradu.UHQ4T, Aradu.1S5EP, Aradu.NG8V7, Aradu.W34UE, Aradu.V9RYQ, Aradu.XI9XH, Aradu.H8T23, Aradu.RYQ8I,
Aradu.PW4PJ, Aradu.M53H2, Aradu.S4IQW, Aradu.P0L8F, Aradu.T1ZHN, Aradu.I6QB3, Aradu.FK7VW, Aradu.59UAH, Aradu.UK1LJ, Aradu.5U359, Aradu.Q5JK4, Aradu.KP7PE, Aradu.CM89H, Aradu.WS766, Aradu.T8X2H, Aradu.GEP9F, Aradu.P7H6T, Aradu.I7259, Aradu.0K11B, Aradu.QA0WA, Aradu.0QJ0H, Aradu.98671, Aradu.2K10E, Aradu.404AP, Aradu.NI3BV,
Aradu.V1723, Aradu.TQ7E6, Aradu.55SXN, Aradu.X2HBL, Aradu.GXD1N, Aradu.9P5M8, Aradu.C2JFU, Aradu.5Y3I5, Aradu.YU74D, Aradu.D2VSM, Aradu.QK6K1, Aradu.MZX0S, Aradu.0A06I, Aradu.KG76E, Aradu.D580V, Aradu.ZYZ15, Aradu.P3C6F, Aradu.GMY4S, Aradu.J5BIS, Aradu.Z197N, Aradu.KCC58, Aradu.7E249, Aradu.V8FCP, Aradu.V69Z9, Aradu.T86AC,
Aradu.88CDZ, Aradu.S6IK1, Aradu.0D9S1, Aradu.HQ2V8, Aradu.P23GL, Aradu.3A2AL, Aradu.UTW26, Aradu.G6ZRZ, Aradu.22S6W, Aradu.MN6GR, Aradu.V7YD1, Aradu.U2E6P, Aradu.1M38D, Aradu.LZJ8E, Aradu.WF4KC, Aradu.R1YCF, Aradu.513WY, Aradu.1SJ61, Aradu.L7UKE, Aradu.WBJ0E, Aradu.DYF0M, Aradu.33SB5, Aradu.I5WF5, Aradu.339QG, Aradu.ZF8RR,
Aradu.5DL1E, Aradu.HGI5P, Aradu.XQ4DR, Aradu.L5NBY, Aradu.L8VRB, Aradu.6X61Q, Aradu.DB2R5, Aradu.IX66Z, Aradu.V5JR4, Aradu.C94VY, Aradu.80ZJN, Aradu.TA4YU, Aradu.8H5H1, Aradu.7PE7Q, Aradu.P9DZZ, Aradu.E557A, Aradu.QW7SF, Aradu.EQ6UY, Aradu.SSI7D, Aradu.H2QUF, Aradu.0P6EN, Aradu.UX4KT, Aradu.15MGK, Aradu.L1M1M, Aradu.V14HZ,
Aradu.E01RJ, Aradu.50DFP, Aradu.ME6XP, Aradu.L5P06, Aradu.H7N7M, Aradu.FHH9D, Aradu.DCK7U, Aradu.SJ2KY, Aradu.KNM15, Aradu.254QE, Aradu.DUP0I, Aradu.Z2H09, Aradu.7K2S3, Aradu.C5GQ0, Aradu.NFF5M, Aradu.Y1M46, Aradu.PF1K2, Aradu.T3S5X, Aradu.25R1T, Aradu.3141H, Aradu.9T74D, Aradu.RC9UC, Aradu.FG20F, Aradu.398F4, Aradu.926CB,
Aradu.MW8ED, Aradu.V7PRA, Aradu.E7EUH, Aradu.YZZ7F, Aradu.BT0KU, Aradu.08GFU, Aradu.R95HC, Aradu.G4SNZ, Aradu.TM3QH, Aradu.2B25Z, Aradu.D3WJB, Aradu.ZD7QJ, Aradu.B382U, Aradu.D36RX, Aradu.A79DM, Aradu.PRW75, Aradu.X4QG0, Aradu.ADH9K, Aradu.AWG5L, Aradu.X3GS1, Aradu.BAG0N, Aradu.WB15T, Aradu.GEN36, Aradu.S8151, Aradu.DMH0V,
Aradu.FQ6XD, Aradu.ML6KB, Aradu.66MNC, Aradu.0Z7KI, Aradu.71SKG, Aradu.C5DXV, Aradu.2SV7F, Aradu.WD7IH, Aradu.W7D7X, Aradu.460QH, Aradu.J9HAT, Aradu.X258N, Aradu.TJ6TY, Aradu.T0LS0, Aradu.KGX2I, Aradu.GG3LG, Aradu.S5MKY, Aradu.47GW5, Aradu.TK7RU, Aradu.IAV7G, Aradu.8U9GC, Aradu.IGK16, Aradu.3GG00, Aradu.Y966U, Aradu.H8DAJ,
Aradu.XVQ8N, Aradu.IH9CV, Aradu.JM2X4, Aradu.88AVX, Aradu.5B2K1, Aradu.W9THW, Aradu.EQL4E, Aradu.EMN7F, Aradu.CAM8W, Aradu.Z0RM4, Aradu.U20ZR, Aradu.6W435, Aradu.92WNW, Aradu.SK5BA, Aradu.J0ZDG, Aradu.R53NR, Aradu.ZD5DD, Aradu.K4MWL, Aradu.H1RA6, Aradu.M3Y4T, Aradu.TH438, Aradu.91876, Aradu.963JZ, Aradu.BM9XH, Aradu.2V4EQ,
Aradu.28PRF, Aradu.C6PYH, Aradu.08Y2X, Aradu.T3D4F, Aradu.MX2L0, Aradu.N1KEX, Aradu.T63NS, Aradu.59GNX, Aradu.HV4HR, Aradu.UC2R1, Aradu.VG8J5, Aradu.NHB6E, Aradu.KXM8K, Aradu.H02TL, Aradu.LA151, Aradu.K82AY, Aradu.WJZ15, Aradu.U8QE6, Aradu.TEX7K, Aradu.VQ7P3, Aradu.SXL5T, Aradu.14HR7, Aradu.NG2JA, Aradu.RY9LY, Aradu.G5JU6,
Aradu.3C1R2, Aradu.RWZ7G, Aradu.F9BNV, Aradu.KM6HL, Aradu.IZG0P, Aradu.PD29K, Aradu.KY0UG, Aradu.H715D, Aradu.L7R2A, Aradu.YW1KQ, Aradu.T3PXW, Aradu.MD214, Aradu.YVE0S, Aradu.LXV3E, Aradu.8RC5C, Aradu.EI4LZ, Aradu.TF3BS, Aradu.37Y9L, Aradu.AP1SL, Aradu.ZE3IA, Aradu.V74N3, Aradu.FIU9K, Aradu.V4FSK, Aradu.P14F4, Aradu.RB8L2,
Aradu.T7UUH, Aradu.B7E42, Aradu.4FW5N, Aradu.S4I37, Aradu.QI9GK, Aradu.8MI8E, Aradu.7EY7D, Aradu.S118M, Aradu.8Y4W7, Aradu.E37Q4, Aradu.8BQ4V, Aradu.D1DD6, Aradu.AMI7N, Aradu.I27F7, Aradu.G7BKV, Aradu.L0GAW, Aradu.L72JH, Aradu.9YL2F, Aradu.901ZT, Aradu.WIC61, Aradu.KIJ99, Aradu.ST036, Aradu.J7GRZ, Aradu.H1AVN, Aradu.Y341U,
Aradu.Q6DP3, Aradu.EIR9Y, Aradu.4T6AL, Aradu.HK0FS, Aradu.95FMB, Aradu.U97WX, Aradu.XW1R1, Aradu.NX57C, Aradu.GU3K3, Aradu.8C561, Aradu.MJW1C, Aradu.03NM5, Aradu.DCZ6C, Aradu.XBQ2A, Aradu.1Z4K3, Aradu.CW391, Aradu.T1D19, Aradu.W3VQB, Aradu.7J9HW, Aradu.E6DEX, Aradu.PP26M, Aradu.0XX6X, Aradu.WYH7P, Aradu.F05MX, Aradu.CB8LP,
Aradu.GV1SN, Aradu.6I754, Aradu.VBF8K, Aradu.E3FUV, Aradu.K1K3V, Aradu.L14IE, Aradu.AJ5ZZ, Aradu.J1P2T, Aradu.X0EAG, Aradu.DC12J, Aradu.L7ZWM, Aradu.KRG5T, Aradu.4Z8HY, Aradu.U5IC9, Aradu.8VT0P, Aradu.6RE94, Aradu.HTQ6U, Aradu.32X0N, Aradu.H7S2P, Aradu.L50NE, Aradu.LL10S, Aradu.VP5WD, Aradu.N3W47, Aradu.WH0UE, Aradu.U6EEJ,
Aradu.4M7WG, Aradu.N1BXK, Aradu.UR4Y0, Aradu.I05PE, Aradu.73ZLX, Aradu.NXB91, Aradu.KC7XQ, Aradu.1Y9TE, Aradu.64B2V, Aradu.02HPB, Aradu.N3PAL, Aradu.MXB02, Aradu.66WBT, Aradu.1TH42, Aradu.60HKM, Aradu.WB4HU, Aradu.NFN5F, Aradu.ML5PW, Aradu.W6W5Z, Aradu.25FFG, Aradu.J25QE, Aradu.36JFK, Aradu.TPW0W, Aradu.31LRS, Aradu.ZB2RR,
Aradu.S5DK0, Aradu.463GK, Aradu.6S0WZ, Aradu.UV8L7, Aradu.CG6TY, Aradu.H83MI, Aradu.G696X, Aradu.14MBC, Aradu.X3XXG, Aradu.55YTN, Aradu.Y85YF, Aradu.55JXA, Aradu.2NP64, Aradu.9K5J3, Aradu.Q896F, Aradu.DB6FV, Aradu.L7DZT, Aradu.0RW41, Aradu.V87T3, Aradu.IN8R6, Aradu.H2R03, Aradu.V7CSH, Aradu.H19L1, Aradu.FW60Z, Aradu.AB96U,
Aradu.FWK6L, Aradu.YV7WK, Aradu.XIY30, Aradu.H4I9D, Aradu.R24NX, Aradu.6ZR5R, Aradu.1ZB11, Aradu.TNC71, Aradu.2RC64, Aradu.KC1QX, Aradu.1M0CF, Aradu.AS2MG, Aradu.N8VJ2, Aradu.N8S7B, Aradu.8X8PK, Aradu.SYI1K, Aradu.78S07, Aradu.0508T, Aradu.9CT06, Aradu.5V30H, Aradu.FR0XG, Aradu.142WQ, Aradu.86TPZ, Aradu.749Z1, Aradu.X9EEK,
Aradu.596XX, Aradu.ZMN8D, Aradu.K9UV7, Aradu.XJ48N, Aradu.VW4VQ, Aradu.T7M3D, Aradu.MS6GN, Aradu.M3BZV, Aradu.TX0HG, Aradu.H6SBR, Aradu.35NHM, Aradu.XM9I6, Aradu.483BQ, Aradu.8D5LI, Aradu.Q4Y5D, Aradu.9Q3XK, Aradu.MYF6W, Aradu.4S94M, Aradu.A3A3K, Aradu.Y1Z0R, Aradu.CP61L, Aradu.H26ZU, Aradu.CR30L, Aradu.XL1KG, Aradu.2S12F,
Aradu.X9QVK, Aradu.WIS65, Aradu.CLD51, Aradu.YT0E9, Aradu.V5DSP, Aradu.LM6EE, Aradu.E6DI5, Aradu.JYH5U, Aradu.ZB12F, Aradu.6S06R, Aradu.65H3Y, Aradu.T12XR, Aradu.ER3NJ, Aradu.ZCK34, Aradu.0YP3I, Aradu.B7WMP, Aradu.26N4W, Aradu.63FUW, Aradu.6A4C5, Aradu.P3CPL, Aradu.U8ALB, Aradu.SB3IS, Aradu.KM1Q8, Aradu.CX6BU, Aradu.D2PDA,
Aradu.W9CXN, Aradu.Z1GTY, Aradu.FJQ8M, Aradu.M2I8I, Aradu.MBF39, Aradu.A24RI, Aradu.E8YHH, Aradu.UMP23, Aradu.G00JS, Aradu.Q9L40, Aradu.CRR4Q, Aradu.4UF6Z, Aradu.81MY4, Aradu.1N8DM, Aradu.70DQ7, Aradu.ISA5I, Aradu.JQ0J4, Aradu.CZ2HT, Aradu.RT35T, Aradu.E0ZXZ, Aradu.U34RJ, Aradu.G1VBH, Aradu.3Y26A, Aradu.5DW75, Aradu.VBE4X,
Aradu.39G9P, Aradu.H4JTY, Aradu.SEJ3V, Aradu.SS6EF, Aradu.K6X31, Aradu.45U0D, Aradu.GM7SL, Aradu.RGQ53, Aradu.M1YWZ, Aradu.A7NLV, Aradu.J49ED, Aradu.M8B8F, Aradu.88EH5, Aradu.33XZT, Aradu.3Y76Q, Aradu.Y933B, Aradu.Z12ET, Aradu.D4PZ8, Aradu.V05DH, Aradu.CMZ2S, Aradu.H9GW9, Aradu.A13V2, Aradu.NF7GA, Aradu.72QL5, Aradu.JFD4U,
Aradu.IJ03H, Aradu.H5WTM, Aradu.CN01H, Aradu.81LXC, Aradu.E2VTX, Aradu.69509, Aradu.I9ZQF, Aradu.C9LG8, Aradu.W7X3F, Aradu.RCD5L, Aradu.QQ0H9, Aradu.C5HI4, Aradu.HH6D7, Aradu.X4KHC, Aradu.LMZ0Z, Aradu.SP13R, Aradu.BZ5EZ, Aradu.LF0Z4, Aradu.Y8PPD, Aradu.2Z2ZU, Aradu.L3QBD, Aradu.M76UB, Aradu.F5NV3, Aradu.569KN, Aradu.AU4YB,
Aradu.G1ZKI, Aradu.BUC40, Aradu.FK254, Aradu.N2I1D, Aradu.5M9YB, Aradu.UYZ93, Aradu.P2ENM, Aradu.KQ35F, Aradu.65TDS, Aradu.Q2NGG, Aradu.227K7, Aradu.G9BNJ, Aradu.YYA59, Aradu.ZG6JN, Aradu.13C05, Aradu.W4N58, Aradu.7Y3DJ, Aradu.VL4PN, Aradu.52RDN, Aradu.6MF1G, Aradu.10WQW, Aradu.SJ3NX, Aradu.SH7EL, Aradu.T6JIG, Aradu.G0DW8,
Aradu.WF2VJ, Aradu.4EV3T, Aradu.LG4K6, Aradu.HY8JI, Aradu.8P876, Aradu.15FCW, Aradu.29PYU, Aradu.91M2N, Aradu.F553Z, Aradu.V0379, Aradu.55DBE, Aradu.C160W, Aradu.M18SC, Aradu.N1NH0, Aradu.BK9MN, Aradu.HN9IT, Aradu.B98C6, Aradu.KRT11, Aradu.8CG1C, Aradu.W6UVI, Aradu.VB0BG, Aradu.3M7YF, Aradu.D1BPL, Aradu.CKG3H, Aradu.697QD,
Aradu.LT5WZ, Aradu.JGC9A, Aradu.L5Z6S, Aradu.UA4JV, Aradu.U1AHQ, Aradu.14MFH, Aradu.YQ24Z, Aradu.EW7PW, Aradu.94HDK, Aradu.ZG4JR, Aradu.5S6SR, Aradu.7X826, Aradu.HU672, Aradu.UC2H2, Aradu.QD850, Aradu.30PYG, Aradu.JAU6Z, Aradu.HW54S, Aradu.5RD5S, Aradu.GWU2F, Aradu.BU38Q, Aradu.D0K2K, Aradu.RG76L, Aradu.TG3XC, Aradu.G0YXP,
Aradu.0H427, Aradu.C0FK0, Aradu.FV4D1, Aradu.44JZ9, Aradu.A7DR3, Aradu.CAU8G, Aradu.LJG2A, Aradu.E4RXF, Aradu.UY7F2, Aradu.RFK9W, Aradu.KA0CG, Aradu.5K7DH, Aradu.76D8L, Aradu.X5JEJ, Aradu.P2T0Y, Aradu.919KD, Aradu.G67WN, Aradu.KA3UP, Aradu.82P95, Aradu.1AC2T, Aradu.RWZ7N, Aradu.Z6X3K, Aradu.BF26W, Aradu.9EW0X, Aradu.VUC67,
Aradu.W93K3, Aradu.7MF12, Aradu.1D8GS, Aradu.LBR87, Aradu.V9PTS, Aradu.J11NJ, Aradu.D8RHQ, Aradu.9FZ57, Aradu.01PEQ, Aradu.JMB87, Aradu.JI81D, Aradu.QTT46, Aradu.7CJ16, Aradu.V14WI, Aradu.UA9D8, Aradu.HQ3P2, Aradu.7KS6X, Aradu.X8WEE, Aradu.94UHF, Aradu.H5XDC, Aradu.FU0W6, Aradu.GJS6E, Aradu.LG4RX, Aradu.5GG8Q, Aradu.Z34FG,
Aradu.DDJ08, Aradu.117B0, Aradu.687AB, Aradu.J32IT, Aradu.VU660, Aradu.NTN47, Aradu.MJB83, Aradu.RWE30, Aradu.JUV05, Aradu.859SE, Aradu.IJ5EP, Aradu.17BB2, Aradu.62A1D, Aradu.D6H9Q, Aradu.GQ817, Aradu.K0UTK, Aradu.BQ75L, Aradu.CM57L, Aradu.H0HBT, Aradu.KU7EH, Aradu.L93LX, Aradu.M7MKB, Aradu.D1ZPU, Aradu.6J3B0, Aradu.71EUZ,
Aradu.ZF9CA, Aradu.1659P, Aradu.CI747, Aradu.F10B0, Aradu.B7NSG, Aradu.DJI9U, Aradu.NF3KK, Aradu.2L8H9, Aradu.CRB81, Aradu.C1KJF, Aradu.2MF5E, Aradu.CH837, Aradu.6U63C, Aradu.A8BK4, Aradu.G66T2, Aradu.VKJ07, Aradu.AVD8P, Aradu.I7KNY, Aradu.4MH01, Aradu.T7VZ4, Aradu.UM27E, Aradu.ATF4P, Aradu.0D4S6, Aradu.A32HC, Aradu.DGK5L,
Aradu.6WI58, Aradu.Z8LVK, Aradu.I74C2, Aradu.5M8KA, Aradu.G307L, Aradu.5N3RK, Aradu.B811D, Aradu.W4F5R, Aradu.7WI6W, Aradu.1TW84, Aradu.U70TW, Aradu.X1PX9, Aradu.N0W4C, Aradu.YK2KM, Aradu.TC0XT, Aradu.1A2PM, Aradu.RJZ23, Aradu.53RPQ, Aradu.P1BBN, Aradu.017SJ, Aradu.86DUH, Aradu.0AD2C, Aradu.EJB44, Aradu.LP36N, Aradu.537E6,
Aradu.X0KMT, Aradu.FXQ56, Aradu.N2905, Aradu.D9Q5D, Aradu.97TKQ, Aradu.87S15, Aradu.KT7QC, Aradu.A3YT5, Aradu.4PC58, Aradu.8Z92W, Aradu.A636C, Aradu.U5NU2, Aradu.SNN00, Aradu.72HG2, Aradu.KU2K2, Aradu.N2X1B, Aradu.2T5MG, Aradu.18EWZ, Aradu.6I1RF, Aradu.43TLZ, Aradu.T5563, Aradu.MPF4N, Aradu.AW33W, Aradu.1V1M2, Aradu.59B6B,
Aradu.WQ4BK, Aradu.G7LHJ, Aradu.AKF8Z, Aradu.E2SFM, Aradu.X3XEZ, Aradu.TJ50Z, Aradu.A0Y0F, Aradu.9Y9V0, Aradu.9CJ9X, Aradu.U8VVP, Aradu.WMI1L, Aradu.64FTH, Aradu.U8CR2, Aradu.U9WH5, Aradu.BP1R0, Aradu.A88Q7, Aradu.3S2X4, Aradu.95F2Q, Aradu.E4FV3, Aradu.LQY7B, Aradu.ZTJ12, Aradu.KKY47, Aradu.T8B3G, Aradu.FGZ7G, Aradu.Q29FA,
Aradu.PQ2ZZ, Aradu.04DPI, Aradu.RJL7N, Aradu.CGX2S, Aradu.CY8HB, Aradu.7Q1FC, Aradu.5I7XV, Aradu.I261M, Aradu.H976G, Aradu.FE38M, Aradu.N441K, Aradu.IL9UG, Aradu.H0UXA, Aradu.48LC5, Aradu.E09D3, Aradu.32FK2, Aradu.7ZS3B, Aradu.0I018, Aradu.XN7XU, Aradu.764WC, Aradu.ZFT0U, Aradu.S0871, Aradu.9FF24, Aradu.Q8EHG, Aradu.I5672,
Aradu.Z172U, Aradu.7H3UM, Aradu.AFL8M, Aradu.SAY01, Aradu.E79Y1, Aradu.M59E5, Aradu.QXQ40, Aradu.2Q2R1, Aradu.316F6, Aradu.5B4TN, Aradu.Y0LYZ, Aradu.28ZLL, Aradu.UPF3X, Aradu.I1IMW, Aradu.0P8ZD, Aradu.Q6K1U, Aradu.R3T9A, Aradu.DK86D, Aradu.RJP5K, Aradu.8BA60, Aradu.SKU80, Aradu.T6J2Q, Aradu.0ZB6D, Aradu.Q1LE3, Aradu.XY9F4,
Aradu.DP0L6, Aradu.PRF6N, Aradu.G3DIT, Aradu.A2QA1, Aradu.C2FSZ, Aradu.72WQ2, Aradu.BCZ93, Aradu.C5T1Q, Aradu.18I2L, Aradu.9B334, Aradu.80EN4, Aradu.PU63R, Aradu.P7PS3, Aradu.77SYB, Aradu.T0P0N, Aradu.XZ0FW, Aradu.3H0BN, Aradu.R5YE9, Aradu.DGC2S, Aradu.NZZ6W, Aradu.S66GY, Aradu.2J3VX, Aradu.TF6B3, Aradu.53A4D, Aradu.E8W7M,
Aradu.C3H41, Aradu.ZT0IB, Aradu.T2PM4, Aradu.X3ZVY, Aradu.7Q185
